# Carbohydrate metabolism > nucleotide sugar biosynthesis > GDP-L-fucose biosynthesis > salvage biosynthesis

Organism: Lupinus albus
Source: MapMan bin assignment (PLAZA 5.0)

Carbohydrate metabolism > nucleotide sugar biosynthesis > GDP-L-fucose biosynthesis > salvage biosynthesis > bifunctional L-fucokinase and GDP-L-fucose pyrophosphorylase (1):
Lalb_Chr04g0261441

Identifier: 3.13.2.2
Parent bin: Carbohydrate metabolism > nucleotide sugar biosynthesis > GDP-L-fucose biosynthesis
Child terms with annotated genes: Carbohydrate metabolism > nucleotide sugar biosynthesis > GDP-L-fucose biosynthesis > salvage biosynthesis > bifunctional L-fucokinase and GDP-L-fucose pyrophosphorylase (1)
